KBase model GCF_000801315.1: beta-Alanine metabolism
Organism: Hymenobacter radioresistens
4 reactions and 8 genes.
The model file names no subsystems; reactions are grouped by the subsystem or pathway that their identifiers have in BiGG, VMH, KEGG or MetaCyc, so a group may be only a fragment of its pathway.

reaction | equation | compartment | EC | gene rule | PMID
rxn02181_c0: 3-Hydroxypropionyl-CoA hydro-lyase | 3-Hydroxypropanoyl-CoA <-> H2O + Acrylyl-CoA | cytosol | 4.2.1.116, 4.2.1.17 | PK28_RS06775 and PK28_RS16185 and PK28_RS09005 and PK28_RS02775 | -
rxn00346_c0: L-aspartate 1-carboxy-lyase (beta-alanine-forming) | L-Aspartate + H+ -> CO2 + beta-Alanine | cytosol | 4.1.1.11, 4.1.1.15 | PK28_RS02085 | -
rxn00653_c0: 3-aminopropanal:NAD+ oxidoreductase | NADH + 2 H+ + beta-Alanine <-> H2O + NAD + 3-Aminopropanal | cytosol | 1.2.1.-, 1.2.1.19, 1.2.1.3 | PK28_RS05235 and PK28_RS00190 | -
rxn01791_c0: (R)-Pantoate:beta-alanine ligase (AMP-forming) | ATP + beta-Alanine + Pantoate -> PPi + AMP + 2 H+ + PAN | cytosol | 6.3.2.1 | PK28_RS02080 | -

Genes: PK28_RS06775, PK28_RS16185, PK28_RS09005, PK28_RS02775, PK28_RS02085, PK28_RS05235, PK28_RS00190, PK28_RS02080